EMBL GEMs Tsukamurella paurometabola DSM 20162: Aromatic Compound degradation
Organism: Tsukamurella paurometabola DSM 20162
5 reactions and 5 genes.
The model file names no subsystems; reactions are grouped by the subsystem or pathway that their identifiers have in BiGG, VMH, KEGG or MetaCyc, so a group may be only a fragment of its pathway.

- NAD+ + Benzyl alcohol <-> H+ + NADH + Benzaldehyde in the cytosol. Benzyl alcohol dehydrogenase (EC 1.1.1.90), encoded by WP_013126906.1 or WP_013127019.1.
- H2O + NAD+ + Benzaldehyde -> 2 H+ + NADH + Benzoate in the cytosol. Benzaldehyde dehydrogenase (EC 1.2.1.29), encoded by WP_013127180.1 or WP_013128519.1.
- 4 H+ + Succinyl-CoA + Benzoate <-> Succinate + Benzoyl-CoA in the cytosol. Succinyl:benzoate CoA transferase, encoded by WP_086012699.1.
- 4-Hydroxybenzoate + Succinyl-CoA <-> Succinate + 4 hydroxybenoyl CoA in the cytosol. Succinyl:4-hydroxybenzoate CoA transferase, encoded by WP_086012699.1.
- H2O + NAD+ + 4-Hydroxybenzaldehyde -> 4-Hydroxybenzoate + 2 H+ + NADH in the cytosol. VNDH 2 (EC 1.2.1.64), encoded by WP_013128519.1.